# Isoleucine Biosynthesis (SMP0397593, PW408293)

Organism: Megasphaera elsdenii DSM 20460
Category: Metabolite Pathway / Metabolic
Propagated by homology from SMP0000838

## Summary
Isoleucine biosynthesis begins with L-threonine from the threonine biosynthesis pathway. L-threonine interacts with threonine dehydratase biosynthetic releasing water, a hydrogen ion and (2Z)-2-aminobut-2-enoate. The latter is isomerized into a 2-iminobutanoate which interacts with water and a hydrogen ion spontaneously, resulting in the release of ammonium and 2-ketobutyric acid. 2-ketobutyric acid reacts with pyruvic acid and hydrogen ions through an acetohydroxybutanoate synthase / acetolactate synthase 2 resulting in carbon dioxide and (S)-2-Aceto-2-hydroxybutanoic acid. (S)-2-Aceto-2-hydroxybutanoic acid is reduced by an NADPH driven acetohydroxy acid isomeroreductase releasing NADP and acetohydroxy acid isomeroreductase. The latter compound is dehydrated by a dihydroxy acid dehydratase resulting in 3-methyl-2-oxovaleric acid. This compound reacts in a reversible reaction with L-glutamic acid through a Branched-chain-amino-acid aminotransferase resulting in oxoglutaric acid and L-isoleucine. L-isoleucine can also be transported into the cytoplasm through two different methods: a branched chain amino acid ABC transporter or a branched chain amino acid transporter BrnQy.

## Reactions among these elements
1.  (2Z)-2-aminobut-2-enoate => 2-iminobutanoate
2. 2-iminobutanoate + Water + Hydrogen Ion => Ammonium + 2-Ketobutyric acid
3. 3-Methyl-2-oxovaleric acid <=> 2-Keto-3-methyl-valerate

## Proteins
L-threonine dehydratase; Ketol-acid reductoisomerase (NADP(+)); Dihydroxy-acid dehydratase; ABC transporter; Transporter; ABC transporter substrate-binding protein

## Genes in the diagram
MELS_0316, MELS_0660, MELS_0080

## Compounds and other labels in the diagram
 (2Z)-2-aminobut-2-enoate; (R) 2,3-Dihydroxy-3-methylvalerate; (S)-2-Aceto-2-hydroxybutanoic acid; 2-iminobutanoate; 2-Keto-3-methyl-valerate; 2-Ketobutyric acid; 3-Methyl-2-oxovaleric acid; ABC Transporter; Adenosine diphosphate; Adenosine triphosphate; Amino acid; Ammonium; Carbon dioxide; Hydrogen Ion; L-Glutamic acid; L-Isoleucine; L-Threonine; NADP; NADPH; Oxoglutaric acid; Phosphate; Protein; Pyruvic acid; Sodium; Water